Pyridoxal 5'-phosphate salvage in Micromonospora wenchangensis

Class: Cofactor metabolism. Proteins placed by automatic annotation (unreviewed entries).

Sub-pathway: pyridoxal 5'-phosphate from pyridoxine 5'-phosphate
Step 1 of 1: pyridoxal 5'-phosphate synthase (EC 1.4.3.5). Genes: pdxH (B5D80_10035, A0A246RPK7)
  pyridoxine 5'-phosphate + O2 = pyridoxal 5'-phosphate + H2O2 [RHEA:15149]
  pyridoxamine 5'-phosphate + O2 + H2O = pyridoxal 5'-phosphate + H2O2 + NH4(+) [RHEA:15817]
